Fatty acid beta-oxidation in Colletotrichum fructicola Nara gc5

Class: Lipid metabolism. Proteins placed by automatic annotation (unreviewed entries).

Member: enoyl-CoA hydratase 2 (EC 4.2.1.119); (3R)-hydroxyacyl-CoA dehydrogenase (EC 1.1.1.n12). Genes: fox-2 (CGGC5_v005331, L2FIJ0)
  a (3R)-3-hydroxyacyl-CoA = a (2E)-enoyl-CoA + H2O [RHEA:26526]
  a (3R)-3-hydroxyacyl-CoA + NAD(+) = a 3-oxoacyl-CoA + NADH + H(+) [RHEA:32711]
Other members. Genes: CGGC5_v006154 (A0A7J6J7C2)
